3-deoxy-D-manno-octulosonate biosynthesis in Pontibacterium sinense

Class: Carbohydrate biosynthesis. Proteins placed by automatic annotation (unreviewed entries).

Sub-pathway: 3-deoxy-D-manno-octulosonate from D-ribulose 5-phosphate
Step 2 of 3: 3-deoxy-8-phosphooctulonate synthase (EC 2.5.1.55). Genes: kdsA (IOQ59_05110, A0A8J7FG03)
  D-arabinose 5-phosphate + phosphoenolpyruvate + H2O = 3-deoxy-alpha-D-manno-2-octulosonate-8-phosphate + phosphate [RHEA:14053]
